Organism: Desulfonispora thiosulfatigenes DSM 11270. Proteins placed by automatic annotation (unreviewed entries).

Member: tRNA-guanosine(34) preQ1 transglycosylase (EC 2.4.2.29). Genes: tgt (SAMN00017405_0466, A0A1W1VRJ6)
  7-aminomethyl-7-carbaguanine + guanosine(34) in tRNA = 7-aminomethyl-7-carbaguanosine(34) in tRNA + guanine [RHEA:24104]
Member: S-adenosylmethionine:tRNA ribosyltransferase-isomerase (EC 2.4.99.17). Genes: queA (SAMN00017405_0467, A0A1W1VS57)
  7-aminomethyl-7-carbaguanosine(34) in tRNA + S-adenosyl-L-methionine = epoxyqueuosine(34) in tRNA + adenine + L-methionine + 2 H(+) [RHEA:32155]
Member: epoxyqueuosine reductase (EC 1.17.99.6). Genes: queH (SAMN00017405_0766, A0A1W1UEH5)
  epoxyqueuosine(34) in tRNA + AH2 = queuosine(34) in tRNA + A + H2O [RHEA:32159]

Pathway: tRNA-queuosine biosynthesis (trna modification) in Desulfonispora thiosulfatigenes DSM 11270.
